A KEGG organism pathway
Organism: Planctobacterium marinum (Prokaryotes > Bacteria > other Gammaproteobacteria > Planctobacterium)
Genes are placed on KEGG's reference pathway by orthology. The organism may not use every step.
Only part of this genome's gene assignments is listed here.

[Reactions]
* 3-Hydroxy-3-(4-methylpent-3-en-1-yl)glutaryl-CoA => 7-Methyl-3-oxo-6-octenoyl-CoA. 3-Hydroxy-3-(4-methylpent-3-en-1-yl)glutaryl-CoA <=> 7-Methyl-3-oxo-6-octenoyl-CoA + Acetate (R08090, EC 4.1.3.4). Catalysed by hydroxymethylglutaryl-CoA lyase: mvaB (MACH26_23240).
* 7-Methyl-3-oxo-6-octenoyl-CoA => 5-Methylhex-4-enoyl-CoA. 7-Methyl-3-oxo-6-octenoyl-CoA + CoA <=> 5-Methylhex-4-enoyl-CoA + Acetyl-CoA (R08091, EC 2.3.1.16). Catalysed by acetyl-CoA acyltransferase: fadA (MACH26_01970), fadI (MACH26_17350).
* (2E)-5-Methylhexa-2,4-dienoyl-CoA => 3-Hydroxy-5-methylhex-4-enoyl-CoA. (2E)-5-Methylhexa-2,4-dienoyl-CoA + H2O <=> 3-Hydroxy-5-methylhex-4-enoyl-CoA (R08093, EC 4.2.1.17). Catalysed by 3-hydroxyacyl-CoA dehydrogenase / enoyl-CoA hydratase / 3-hydroxybutyryl-CoA epimerase: fadJ (MACH26_17360); 3-hydroxyacyl-CoA dehydrogenase / enoyl-CoA hydratase / 3-hydroxybutyryl-CoA epimerase / enoyl-CoA isomerase: fadB (MACH26_01980).
* 3-Hydroxy-5-methylhex-4-enoyl-CoA => 5-Methyl-3-oxo-4-hexenoyl-CoA. 3-Hydroxy-5-methylhex-4-enoyl-CoA + NAD+ <=> 5-Methyl-3-oxo-4-hexenoyl-CoA + NADH + H+ (R08094, EC 1.1.1.35). Catalysed by 3-hydroxyacyl-CoA dehydrogenase / enoyl-CoA hydratase / 3-hydroxybutyryl-CoA epimerase: fadJ; 3-hydroxyacyl-CoA dehydrogenase / enoyl-CoA hydratase / 3-hydroxybutyryl-CoA epimerase / enoyl-CoA isomerase: fadB.
* 5-Methyl-3-oxo-4-hexenoyl-CoA => 3-Methylcrotonyl-CoA. 5-Methyl-3-oxo-4-hexenoyl-CoA + CoA <=> 3-Methylcrotonyl-CoA + Acetyl-CoA (R08095, EC 2.3.1.16). Catalysed by acetyl-CoA acyltransferase: fadA, fadI.
* cis-2-Methyl-5-isopropylhexa-2,5-dienoyl-CoA => 3-Hydroxy-2,6-dimethyl-5-methylene-heptanoyl-CoA. cis-2-Methyl-5-isopropylhexa-2,5-dienoyl-CoA + H2O <=> 3-Hydroxy-2,6-dimethyl-5-methylene-heptanoyl-CoA (R06411, EC 4.2.1.17). Catalysed by 3-hydroxyacyl-CoA dehydrogenase / enoyl-CoA hydratase / 3-hydroxybutyryl-CoA epimerase: fadJ; 3-hydroxyacyl-CoA dehydrogenase / enoyl-CoA hydratase / 3-hydroxybutyryl-CoA epimerase / enoyl-CoA isomerase: fadB.
* trans-2-Methyl-5-isopropylhexa-2,5-dienoyl-CoA => 3-Hydroxy-2,6-dimethyl-5-methylene-heptanoyl-CoA. trans-2-Methyl-5-isopropylhexa-2,5-dienoyl-CoA + H2O <=> 3-Hydroxy-2,6-dimethyl-5-methylene-heptanoyl-CoA (R06412, EC 4.2.1.17). Catalysed by 3-hydroxyacyl-CoA dehydrogenase / enoyl-CoA hydratase / 3-hydroxybutyryl-CoA epimerase: fadJ; 3-hydroxyacyl-CoA dehydrogenase / enoyl-CoA hydratase / 3-hydroxybutyryl-CoA epimerase / enoyl-CoA isomerase: fadB.

Name of this pathway: Pinene, camphor and geraniol degradation - Planctobacterium marinum
KEGG pathway pmaw00907
Class: Metabolism > Metabolism of terpenoids and polyketides
